Target: A0A8I6GIF3
Organism: Rattus norvegicus (translated from human by orthology)
Evidence: text mining, prediction, high-throughput screens or automatic expansion of pathway diagrams; not curated as such by hand
Identifier: A0A8I6GIF3

Text-mined or predicted regulation:
Esr1 regulates transcription of A0A8I6GIF3 [HTRIdb, PAZAR, DoRothEA confidence D; PMID 18414489]
Transcription factors without a cited paper, each regulates transcription of A0A8I6GIF3: Ep300 [ENCODE-distal]; Ets1, Foxa1, Gata3, Hnf4a, Runx1, Tfap2c [PAZAR, DoRothEA confidence D]